Organism: Daucus carota
Source: MapMan bin assignment (PLAZA 5.0)

Complex (4):
DCAR_012163, DCAR_018674, DCAR_025116, DCAR_032544

Channel (1):
DCAR_028861

Co-chaperone (1):
DCAR_014392

AAA-ATPase motor complex (10):
DCAR_013723, DCAR_014343, DCAR_016565, DCAR_026053, DCAR_026283, DCAR_026344, DCAR_031660, DCAR_031999, DCAR_032529, DCAR_032547

Redox regulon complex (9):
DCAR_000622 DCAR_004584 DCAR_004625 DCAR_008377 DCAR_010295 DCAR_011743 DCAR_022090 DCAR_024878 DCAR_029319

Regulatory factor (2):
DCAR_021439, DCAR_012771

Interconnecting (1):
DCAR_006261

MapMan bin: Protein translocation > chloroplast > inner envelope TIC translocation system
Identifier: 23.1.3
Parent bin: Protein translocation > chloroplast
Child terms with annotated genes: Protein translocation > chloroplast > inner envelope TIC translocation system > TIC-20 complex (4); Protein translocation > chloroplast > inner envelope TIC translocation system > translocation channel (Tic110) (1); Protein translocation > chloroplast > inner envelope TIC translocation system > co-chaperone (Tic40) (1); Protein translocation > chloroplast > inner envelope TIC translocation system > AAA-ATPase motor complex (10); Protein translocation > chloroplast > inner envelope TIC translocation system > redox regulon complex (9); Protein translocation > chloroplast > inner envelope TIC translocation system > regulatory factor (Tic22) (2); Protein translocation > chloroplast > inner envelope TIC translocation system > TOC-TIC interconnecting protein (Tic236) (1)
